Nucleotide excision repair - Silvanigrella aquatica
KEGG pathway saqi03420
Organism: Silvanigrella aquatica (Prokaryotes > Bacteria > Bdellovibrionota > Silvanigrella)
Derived from the reference map by orthology, which does not show that the pathway is active here.
Class: Genetic Information Processing > Replication and repair

[Genes]
* AXG55_03370: transcription-repair coupling factor [K03723; EC 5.6.2.4]
* AXG55_00380: hypothetical protein [K03701]
* AXG55_13770: hypothetical protein [K03701]
* AXG55_06560: excinuclease ABC subunit B [K03702]
* AXG55_11425: excinuclease ABC subunit C [K03703]
* AXG55_01050: hypothetical protein [K03657; EC 5.6.2.4]
* AXG55_09015: hypothetical protein [K03657; EC 5.6.2.4]
* AXG55_14320: hypothetical protein [K03657; EC 5.6.2.4]
* AXG55_08925: DNA polymerase I [K02335; EC 2.7.7.7]
* AXG55_00990: hypothetical protein [K01972; EC 6.5.1.2]
